Pathway: Insect hormone biosynthesis - Rhinolophus ferrumequinum (greater horseshoe bat)
KEGG pathway rfq00981
Organism: Rhinolophus ferrumequinum (greater horseshoe bat) (Eukaryotes > Animals > Mammals > Chiroptera)
Genes are placed on KEGG's reference pathway by orthology. The organism may not use every step.
Class: Metabolism > Metabolism of terpenoids and polyketides

Reactions
  2-trans,6-trans-Farnesal => Farnesoic acid. 2-trans,6-trans-Farnesal + NAD+ + H2O <=> Farnesoic acid + NADH + H+ (R08146, EC 1.2.1.3). Catalysed by aldehyde dehydrogenase (NAD+): ALDH3A2 (117013164), ALDH2 (117017704), ALDH1B1 (117032329), ALDH16A1 (117034846).
